# Sulfur metabolism - Cytobacillus kochii
KEGG pathway bko00920
Organism: Cytobacillus kochii (Prokaryotes > Bacteria > Bacilli > Cytobacillus)
Genes are placed on KEGG's reference pathway by orthology. The organism may not use every step.
Class: Metabolism > Energy metabolism

Cysteine biosynthesis, serine => cysteine (module M00021, complete in this genome)
1. L-Serine => O-Acetyl-L-serine. L-Serine + Acetyl-CoA <=> O-Acetyl-L-serine + CoA (R00586, EC 2.3.1.30). Catalysed by serine O-acetyltransferase: cysE (CKF48_10245).
2. O-Acetyl-L-serine + Hydrogen sulfide => L-Cysteine. O-Acetyl-L-serine + Hydrogen sulfide <=> L-Cysteine + Acetate (R00897, EC 2.5.1.47). Catalysed by cysteine synthase: cysK (CKF48_10430), cysK (CKF48_15905).

Assimilatory sulfate reduction, sulfate => H2S (module M00176, partly present)
1. Sulfate <=> Adenylyl sulfate. ATP + Sulfate <=> Diphosphate + Adenylyl sulfate (R00529, EC 2.7.7.4). Catalysed by sulfate adenylyltransferase: sat (CKF48_04595).
2. Adenylyl sulfate => 3'-Phosphoadenylyl sulfate. ATP + Adenylyl sulfate <=> ADP + 3'-Phosphoadenylyl sulfate (R00509, EC 2.7.1.25). Catalysed by adenylylsulfate kinase: cysC (CKF48_04590), cysC (CKF48_21925).
3. 3'-Phosphoadenylyl sulfate => Sulfite. Thioredoxin + 3'-Phosphoadenylyl sulfate <=> Thioredoxin disulfide + Sulfite + Adenosine 3',5'-bisphosphate (R02021, EC 1.8.4.8). Catalysed by phosphoadenosine phosphosulfate reductase: CKF48_21915.
4. Sulfite <=> Hydrogen sulfide. Reaction R00858 or R00859. No gene is listed for this step.

Further reactions
  3'-Phosphoadenylyl sulfate => Adenylyl sulfate. 3'-Phosphoadenylyl sulfate + H2O <=> Adenylyl sulfate + Orthophosphate (R00508, EC 3.1.3.7). Catalysed by bifunctional oligoribonuclease and PAP phosphatase NrnA: CKF48_16415.
  L-Homocysteine => Hydrogen sulfide. L-Homocysteine + H2O <=> Hydrogen sulfide + Ammonia + 2-Oxobutanoate (R01283, EC 4.4.1.2). Catalysed by cystathionine gamma-lyase / homocysteine desulfhydrase: CKF48_17425.
  Thiosulfate => Sulfite. Thiosulfate + Cyanide ion <=> Sulfite + Thiocyanate (R01931, EC 2.8.1.1). Catalysed by thiosulfate/3-mercaptopyruvate sulfurtransferase: CKF48_19285, CKF48_21790.
  L-Homoserine => O-Succinyl-L-homoserine. Succinyl-CoA + L-Homoserine <=> CoA + O-Succinyl-L-homoserine (R01777, EC 2.3.1.46). Catalysed by homoserine O-succinyltransferase/O-acetyltransferase: CKF48_19380.
  Alkanesulfonate => Sulfite. Alkanesulfonate + Reduced FMN + Oxygen <=> Aldehyde + FMN + Sulfite + H2O (R07210, EC 1.14.14.5). Catalysed by FMN reductase: ssuE (CKF48_02540).
  Methanesulfonic acid => Sulfite. Methanesulfonic acid + Reduced FMN + Oxygen <=> FMN + Sulfite + H2O + Formaldehyde (R10206, EC 1.14.14.34, 1.14.14.5). Catalysed by FMN reductase: ssuE.

Other genes on the map
  CKF48_03015: ABC transporter substrate-binding protein [K15553]
  CKF48_03010: ABC transporter permease [K15554]
  CKF48_03005: nitrate/sulfonate/bicarbonate ABC transporter ATP-binding protein [K15555; EC 7.6.2.14]

Modules complete in this genome
  Cysteine biosynthesis, serine => cysteine (M00021)
